Organism: Micromonospora lupini str. Lupac 08. Proteins placed by automatic annotation (unreviewed entries).

Sub-pathway: 2-oxobutanoate from pyruvate
Step 1 of 3: (R)-citramalate synthase (EC 2.3.3.21). Genes: MILUP08_41394 (I0KY33)
  pyruvate + acetyl-CoA + H2O = (3R)-citramalate + CoA + H(+) [RHEA:19045]

Sub-pathway: L-isoleucine from 2-oxobutanoate
Step 1 of 4: acetolactate synthase (EC 2.2.1.6). Genes: ilvB (MILUP08_41383, I0KY22), ilvH (MILUP08_41384, I0KY23)
  2 pyruvate + H(+) = (2S)-2-acetolactate + CO2 [RHEA:25249]
Step 2 of 4: ketol-acid reductoisomerase (NADP(+)) (EC 1.1.1.86); ketol-acid reductoisomerase [NAD(P)(+)] (EC 1.1.1.383). Genes: ilvC (MILUP08_41385, I0KY24)
  (2R)-2,3-dihydroxy-3-methylbutanoate + NADP(+) = (2S)-2-acetolactate + NADPH + H(+) [RHEA:22068]
  (2R,3R)-2,3-dihydroxy-3-methylpentanoate + NADP(+) = (S)-2-ethyl-2-hydroxy-3-oxobutanoate + NADPH + H(+) [RHEA:13493]
Step 3 of 4: dihydroxy-acid dehydratase (EC 4.2.1.9). Genes: ilvD (MILUP08_41381, I0KY20)
  (2R,3R)-2,3-dihydroxy-3-methylpentanoate = (S)-3-methyl-2-oxopentanoate + H2O [RHEA:27694]
  (2R)-2,3-dihydroxy-3-methylbutanoate = 3-methyl-2-oxobutanoate + H2O [RHEA:24809]
Step 4 of 4: branched-chain-amino-acid transaminase (EC 2.6.1.42). Genes: ilvE (MILUP08_41390, I0KY29)
  L-leucine + 2-oxoglutarate = 4-methyl-2-oxopentanoate + L-glutamate [RHEA:18321]
  L-isoleucine + 2-oxoglutarate = (S)-3-methyl-2-oxopentanoate + L-glutamate [RHEA:24801]
  L-valine + 2-oxoglutarate = 3-methyl-2-oxobutanoate + L-glutamate [RHEA:24813]

Pathway: L-isoleucine biosynthesis (amino-acid biosynthesis) in Micromonospora lupini str. Lupac 08.
